Predicted complex DIS3L2-RTP3-TICAM1
Organism: Homo sapiens
Complex Portal accession: CPX-14658

Components:
- TICAM1 (TIR domain-containing adapter molecule 1, UniProt Q8IUC6)
- DIS3L2 (DIS3-like exonuclease 2, UniProt Q8IYB7)
- RTP3 (Receptor-transporting protein 3, UniProt Q9BQQ7)

hu.MAP: huMAP3_13583.1
Evidence: machine learning method evidence used in automatic assertion (ECO:0008004)